A0A8I6AB27
Organism: Rattus norvegicus (translated from human by orthology)
Identifier: A0A8I6AB27

Regulation collected from pathway and interaction resources:
- A0A8I6AHW1 acts on A0A8I6AB27 [CellChatDB, CellPhoneDB, CellTalkDB, HINT, HPRD, ICELLNET, connectomeDB2020; PMID 24223577, 36028489, 12858173, 14990792, 26147876, 29721382]
- Clec2d11 (C-type lectin domain family 2 member D11) acts on A0A8I6AB27 [CellChatDB, CellPhoneDB, CellTalkDB, HINT, HPRD, ICELLNET, connectomeDB2020; PMID 24223577, 36028489, 12858173, 14990792, 26147876, 29721382]
- Clec2d2 (C-type lectin domain family 2 member D2) acts on A0A8I6AB27 [CellChatDB, CellPhoneDB, CellTalkDB, HINT, HPRD, ICELLNET, connectomeDB2020; PMID 24223577, 36028489, 12858173, 14990792, 26147876, 29721382]
- Clec2d6 (C-type lectin domain family 2 member D6) acts on A0A8I6AB27 [CellChatDB, CellPhoneDB, CellTalkDB, HINT, HPRD, ICELLNET, connectomeDB2020; PMID 24223577, 36028489, 12858173, 14990792, 26147876, 29721382]
- Clec2h acts on A0A8I6AB27 [CellChatDB, CellPhoneDB, CellTalkDB, HINT, HPRD, ICELLNET, connectomeDB2020; PMID 24223577, 36028489, 12858173, 14990792, 26147876, 29721382]
- A6IM43 acts on A0A8I6AB27 [CellChatDB; PMID 24223577]
- Cd69 acts on A0A8I6AB27 [CellChatDB; PMID 24223577]
- Clec2l (C-type lectin domain family 2 member L) acts on A0A8I6AB27 [CellChatDB; PMID 24223577]
- Rorc induces transcription of A0A8I6AB27 [ExTRI, GEREDB, NTNU.Curated; PMID 20486123, 20853485]
- E2f4 regulates transcription of A0A8I6AB27 [HTRIdb; PMID 17531812]
- Foxp3 regulates transcription of A0A8I6AB27 [HTRIdb; PMID 20554955]